Pathway: Pentose and glucuronate interconversions - Tetraodon nigroviridis (spotted green pufferfish)
KEGG pathway tng00040
Organism: Tetraodon nigroviridis (spotted green pufferfish) (Eukaryotes > Animals > Fishes > other Teleostei)
Derived from the reference map by orthology, which does not show that the pathway is active here.
Only part of this genome's gene assignments is listed here.
Class: Metabolism > Carbohydrate metabolism

Glucuronate pathway (uronate pathway) (module M00014, complete in this genome)
Step 1: UDP-glucose <=> UDP-glucuronate. UDP-glucose + H2O + 2 NAD+ <=> UDP-glucuronate + 2 NADH + 2 H+ (R00286, EC 1.1.1.22). Catalysed by UDPglucose 6-dehydrogenase: GSTEN00010193G001.
Step 2: UDP-glucuronate <=> beta-D-Glucuronoside. UDP-glucuronate + ROH <=> UDP + beta-D-Glucuronoside (R01383, EC 2.4.1.17). Catalysed by glucuronosyltransferase: GSTEN00006735G001, GSTEN00015096G001, GSTEN00018873G001, GSTEN00022307G001, GSTEN00022482G001, GSTEN00022484G001, GSTEN00024786G001, GSTEN00024799G001, GSTEN00035125G001, GSTEN00038705G001.
Step 3: beta-D-Glucuronoside => D-Glucuronate. H2O + beta-D-Glucuronoside <=> D-Glucuronate + Alcohol (R01478, EC 3.2.1.31). Catalysed by beta-glucuronidase: GSTEN00016274G001; klotho: GSTEN00018857G001.
Step 4: D-Glucuronate <=> L-Gulonate. L-Gulonate + NADP+ <=> D-Glucuronate + NADPH + H+ (R01481, EC 1.1.1.2). Catalysed by alcohol dehydrogenase (NADP+): GSTEN00020419G001, GSTEN00028647G001.
Step 5: L-Gulonate <=> 3-Dehydro-L-gulonate. L-Gulonate + NAD+ <=> 3-Dehydro-L-gulonate + NADH + H+ (R02640, EC 1.1.1.45). Catalysed by L-gulonate 3-dehydrogenase: GSTEN00029164G001.
Step 6: 3-Dehydro-L-gulonate <=> L-Xylulose. 3-Dehydro-L-gulonate <=> L-Xylulose + CO2 (R01905, EC 4.1.1.34). Catalysed by dehydro-L-gulonate decarboxylase: GSTEN00018838G001.
Step 7: L-Xylulose <=> Xylitol. Xylitol + NADP+ <=> L-Xylulose + NADPH + H+ (R01904, EC 1.1.1.10). Catalysed by L-xylulose reductase: GSTEN00005495G001.
Step 8: Xylitol <=> D-Xylulose. Xylitol + NAD+ <=> D-Xylulose + NADH + H+ (R01896, EC 1.1.1.14). Catalysed by L-iditol 2-dehydrogenase: GSTEN00017839G001.
Step 9: D-Xylulose <=> D-Xylulose 5-phosphate. ATP + D-Xylulose <=> ADP + D-Xylulose 5-phosphate (R01639, EC 2.7.1.17). Catalysed by xylulokinase: GSTEN00025315G001.

Further reactions
* D-Glucose 1-phosphate => UDP-glucose. UTP + D-Glucose 1-phosphate <=> Diphosphate + UDP-glucose (R00289, EC 2.7.7.9). Catalysed by UTP--glucose-1-phosphate uridylyltransferase: GSTEN00003839G001, GSTEN00018702G001, GSTEN00018704G001.
* D-Glucuronate <=> D-Glucuronate 1-phosphate. ATP + D-Glucuronate <=> ADP + D-Glucuronate 1-phosphate (R01476, EC 2.7.1.43). Catalysed by glucuronokinase: GSTEN00006748G001, GSTEN00026828G001.
* D-Xylose => D-Xylonolactone. D-Xylose + NADP+ <=> D-Xylonolactone + NADPH + H+ (R01430, EC 1.1.1.179). Catalysed by dihydrodiol dehydrogenase / D-xylose 1-dehydrogenase (NADP): GSTEN00000746G001, GSTEN00012065G001.
* D-Xylose <=> D-Xylulose (R01432, EC 5.3.1.5). Catalysed by xylose isomerase: GSTEN00009517G001.
* D-Ribulose 5-phosphate <=> D-Xylulose 5-phosphate (R01529, EC 5.1.3.1). Catalysed by ribulose-phosphate 3-epimerase: GSTEN00026045G001.
* D-Ribulose <=> D-Ribulose 5-phosphate. ATP + D-Ribulose <=> ADP + D-Ribulose 5-phosphate (R01526, EC 2.7.1.47). Catalysed by D-ribulokinase: GSTEN00015029G001.

Modules complete in this genome
* Glucuronate pathway (uronate pathway) (M00014)
